EMBL GEMs Chryseobacterium piperi CTM: Anaplerotic Reactions
Organism: Chryseobacterium piperi CTM
7 reactions and 8 genes.
The model file names no subsystems; reactions are grouped by the subsystem or pathway that their identifiers have in BiGG, VMH, KEGG or MetaCyc, so a group may be only a fragment of its pathway.

1. Isocitrate lyase, EC 4.1.3.1
   Isocitrate -> Glyoxylate + Succinate  (cytosol)
   Genes: WP_034683882.1

2. Malate synthase, EC 2.3.3.9
   Acetyl-CoA + Glyoxylate + H2O -> CoA + H+ + L-Malate  (cytosol)
   Genes: WP_034683880.1

3. Malic enzyme (NADP), EC 1.1.1.40
   L-Malate + NADP+ -> CO2 + NADPH + Pyruvate  (cytosol)
   Genes: WP_034686977.1

4. Inorganic diphosphatase, EC 3.6.1.1
   H2O + Diphosphate -> H+ + 2 Phosphate  (cytosol)
   Genes: WP_034683594.1 or WP_034684594.1 or WP_034685731.1

5. Inorganic triphosphatase, EC 3.6.1.25
   H2O + Inorganic triphosphate -> H+ + Phosphate + Diphosphate  (cytosol)
   Genes: WP_034684594.1 or WP_034685731.1

6. Phosphoenolpyruvate carboxylase, EC 4.1.1.31
   CO2 + H2O + Phosphoenolpyruvate -> H+ + Oxaloacetate + Phosphate  (cytosol)
   Genes: WP_034683299.1

7. Phosphoenolpyruvate carboxykinase, EC 4.1.1.49
   ATP + Oxaloacetate -> ADP + CO2 + Phosphoenolpyruvate  (cytosol)
   Genes: WP_034680374.1

Genes: WP_034683882.1, WP_034683880.1, WP_034686977.1, WP_034683594.1, WP_034684594.1, WP_034685731.1, WP_034683299.1, WP_034680374.1